Organism: Coccomyxa subellipsoidea C-169
Source: CsubellipsoideaCyc 1.0 (computationally predicted pathway/genome database)

Reactions in order:
1. a 2,3,4-saturated fatty acid + coenzyme A + ATP => a 2,3,4-saturated fatty acyl CoA + diphosphate + AMP (EC 6.2.1.3)
   enzyme: 2,3,4-saturated fatty acyl-CoA synthetase, encoded by 54281, 57700; evidence: computational
2. a 2,3,4-saturated fatty acyl CoA + oxygen => a (2E)-2-enoyl-CoA + hydrogen peroxide (EC 1.3.3.6)
   no enzyme is linked to this step in the database
3. a (2E)-2-enoyl-CoA + H2O => a 2,3,4-saturated (3S)-3-hydroxyacyl-CoA (EC 4.2.1.17)
   enzyme: enoyl-CoA hydratase, encoded by 54573, 54823, 21937; evidence: computational
4. a 2,3,4-saturated (3S)-3-hydroxyacyl-CoA + NAD+ => a 2,3,4-saturated 3-oxoacyl-CoA + NADH + H+ (EC 1.1.1.35)
   enzyme: 3-hydroxyacyl-CoA dehydrogenase, encoded by 54823; evidence: computational
5. a 2,3,4-saturated 3-oxoacyl-CoA + coenzyme A => a 2,3,4-saturated fatty acyl CoA + acetyl-CoA (EC 2.3.1.16)
   enzyme: 3-ketoacyl-CoA thiolase, encoded by 58870, 54043; evidence: computational

Genes (7): 54281, 57700, 54573, 54823, 21937, 58870, 54043

This is the pathway fatty acid β-oxidation II (peroxisome)

Identifier: PWY-5136
Synonyms: fatty acid β-oxidation II (plants)
Pathway class: Fatty Acid Degradation
Linked pathways: a (2E)-2-enoyl-CoA -> fatty acid β-oxidation III (unsaturated, odd number); a 2,3,4-saturated (3S)-3-hydroxyacyl-CoA -> unsaturated, even numbered fatty acid β-oxidation
Evidence: curator inference

Summary:
Supporting evidence for this pathway in Coccomyxa subellipsoidea C-169: This pathway is on the list of Ubiquitous Plant Pathways, which includes pathways that are thought to be present in all or most land plants. 

Summary from MetaCyc:

The major site for fatty acid β-oxidation in animal cells is the mitochondrion, although partial β-oxidation has also been shown to occur in peroxisomes (see pathway fatty acid β-oxidation VI (mammalian peroxisome)) (reviewed in [PMID 20558530, 21683154]). In plant cells, on the other hand, the major sites are the peroxisome and glyoxysome (a specialized peroxisome found only in germinating seeds). The mitochondrion is also active, but is most likely responsible only for degradation of branched-chain fatty acids.

Another major difference lies in the structure of the enzymes. In animal mitochondria, after initial metabolism of long chain acyl-CoAs by membrane-bound enzymes, medium and short chain acyl-CoAs are metabolized in the matrix by separate soluble enzymes. In contrast, plant and animal peroxisomes and plant glyoxysomes contain multifunctional proteins (MFPs) that catalyze multiple steps of the pathway. Plant MFPs appear to have S stereospecificity, whereas the fungal counterparts are R stereospecific (see fatty acid β-oxidation (peroxisome)). Mammals contain two distinct MFPs, one with S and the other with R stereospecificity (reviewed in [PMID 17434787, 17028011, 20558530, 20195903]).

The main biochemical difference between the animal mitochondrial and bacterial β-oxidation pathway (see fatty acid β-oxidation I (generic)) and the plant and animal peroxisomal counterpart lies in the first step, which converts an acyl-CoA to a (2E)-2-enoyl-CoA. In bacteria or animal mitochondria, this reaction is catalyzed by acyl-CoA dehydrogenase. The electrons removed by the oxidation pass through the respiratory chain to oxygen, generating water as the final product. In plant and animal peroxisomes, this reaction is catalyzed by short-chain acyl-CoA oxidase. The electrons pass directly to oxygen and produce hydrogen peroxide, which is immediately cleaved by peroxisomal catalases. 

It is still debated whether fatty acids are activated to acyl-CoAs prior to or after their transport into peroxisomes. Two peroxisomal acyl-CoA synthetases have been recently identified and characterized from Arabidopsis thaliana [PMID 12366803]. Both enzymes are able to activate the full spectrum of fatty acids naturally found in the seed, and both genes are strongly induced during seed germination. These observations suggest that the two peroxisomal enzymes are involved in the fatty acid β-oxidation pathway. Reviewed in [PMID 11755682].
